Organism: Anncaliia algerae PRA339. Proteins placed by automatic annotation (unreviewed entries).

Sub-pathway: phosphatidylglycerol from CDP-diacylglycerol
Step 1 of 2: CDP-diacylglycerol--glycerol-3-phosphate 1-phosphatidyltransferase (EC 2.7.8.5). Genes: H312_03616 (A0A059EVW0)
  a CDP-1,2-diacyl-sn-glycerol + sn-glycerol 3-phosphate = a 1,2-diacyl-sn-glycero-3-phospho-(1'-sn-glycero-3'-phosphate) + CMP + H(+) [RHEA:12593]

Pathway: phosphatidylglycerol biosynthesis (phospholipid metabolism) in Anncaliia algerae PRA339.
